One subsystem of EMBL GEMs Paracoccus sediminis DSM 26170, a genome-scale metabolic model of Paracoccus sediminis DSM 26170: 3 reactions and 5 genes.
The model file names no subsystems; reactions are grouped by the subsystem or pathway that their identifiers have in BiGG, VMH, KEGG or MetaCyc, so a group may be only a fragment of its pathway.

reaction | equation | compartment | EC | gene rule | PMID
Acyl-CoA dehydrogenase (butanoyl-CoA) | Crotonoyl-CoA + H+ + NADH => Butanoyl-CoA + NAD+ | cytosol | 1.3.99.2 | WP_089386664.1 or WP_089388021.1 | -
Acyl-CoA dehydrogenase (hexanoyl-CoA) | H+ + Trans-Hex-2-enoyl-CoA + NADH => Hexanoyl-CoA (n-C6:0CoA) + NAD+ | cytosol | 1.3.1.44 | WP_089386664.1 or WP_089388021.1 | -
Fatty acid  CoA ligase  tetradecanoate | ATP + CoA + Tetradecanoate (n-C14:0) => AMP + Diphosphate + Tetradecanoyl-CoA (n-C14:0CoA) | cytosol | - | WP_089386823.1 or WP_089387421.1 or WP_089388452.1 | -

Subsystem: Fatty Acid Degradation